Organism: Candidatus Thiodictyon syntrophicum. Proteins placed by automatic annotation (unreviewed entries).

Sub-pathway: glutaryl-CoA from L-lysine
Step 6 of 6: dihydrolipoyllysine-residue succinyltransferase (EC 2.3.1.61). Genes: THSYN_28435 (A0A2K8UFZ1)
  N(6)-[(R)-dihydrolipoyl]-L-lysyl-[protein] + succinyl-CoA = N(6)-[(R)-S(8)-succinyldihydrolipoyl]-L-lysyl-[protein] + CoA [RHEA:15213]

Pathway: L-lysine degradation via saccharopine pathway (amino-acid degradation) in Candidatus Thiodictyon syntrophicum.
